O-Antigen nucleotide sugar biosynthesis - Bacterioplanoides sp. SCSIO 12839
KEGG pathway bacz00541
Organism: Bacterioplanoides sp. SCSIO 12839 (Prokaryotes > Bacteria > other Gammaproteobacteria > Bacterioplanoides)
The steps and any description are KEGG's general ones. This genome's genes are matched to them by orthology.
Only part of this genome's gene assignments is listed here.
Class: Metabolism > Glycan biosynthesis and metabolism

ADP-LDmanHep biosynthesis, sedoheptulose-7P => ADP-LDmanHep (module M00064, complete in this genome):
1. Sedoheptulose 7-phosphate <=> D-glycero-beta-D-manno-Heptose 7-phosphate (R05645, EC 5.3.1.28). Catalysed by D-sedoheptulose 7-phosphate isomerase: KFF03_04825.
2. D-glycero-beta-D-manno-Heptose 7-phosphate => D-glycero-beta-D-manno-Heptose 1,7-bisphosphate. ATP + D-glycero-beta-D-manno-Heptose 7-phosphate <=> ADP + D-glycero-beta-D-manno-Heptose 1,7-bisphosphate (R05646, EC 2.7.1.167). Catalysed by D-beta-D-heptose 7-phosphate kinase / D-beta-D-heptose 1-phosphate adenosyltransferase: hldE (KFF03_00570).
3. D-glycero-beta-D-manno-Heptose 1,7-bisphosphate => D-glycero-beta-D-manno-Heptose 1-phosphate. D-glycero-beta-D-manno-Heptose 1,7-bisphosphate + H2O <=> D-glycero-beta-D-manno-Heptose 1-phosphate + Orthophosphate (R05647, EC 3.1.3.82). Catalysed by D-glycero-D-manno-heptose 1,7-bisphosphate phosphatase: gmhB (KFF03_00060).
4. D-glycero-beta-D-manno-Heptose 1-phosphate => ADP-D-glycero-beta-D-manno-heptose. ATP + D-glycero-beta-D-manno-Heptose 1-phosphate <=> Diphosphate + ADP-D-glycero-beta-D-manno-heptose (R05644, EC 2.7.7.70). Catalysed by D-beta-D-heptose 7-phosphate kinase / D-beta-D-heptose 1-phosphate adenosyltransferase: hldE.
5. ADP-D-glycero-beta-D-manno-heptose <=> ADP-L-glycero-beta-D-manno-heptose (R05176, EC 5.1.3.20). Catalysed by ADP-L-glycero-D-manno-heptose 6-epimerase: rfaD (KFF03_00565).

CMP-KDO biosynthesis, ribulose-5P => CMP-KDO (module M00063, complete in this genome):
1. D-Ribulose 5-phosphate <=> D-Arabinose 5-phosphate. D-Arabinose 5-phosphate <=> D-Ribulose 5-phosphate (R01530, EC 5.3.1.13). Catalysed by arabinose-5-phosphate isomerase: KFF03_01580.
2. D-Arabinose 5-phosphate => 3-Deoxy-D-manno-octulosonate 8-phosphate. 3-Deoxy-D-manno-octulosonate 8-phosphate + Orthophosphate <=> Phosphoenolpyruvate + D-Arabinose 5-phosphate + H2O (R03254, EC 2.5.1.55). Catalysed by 2-dehydro-3-deoxyphosphooctonate aldolase (KDO 8-P synthase): kdsA (KFF03_14655).
3. 3-Deoxy-D-manno-octulosonate 8-phosphate => 3-Deoxy-D-manno-octulosonate. 3-Deoxy-D-manno-octulosonate 8-phosphate + H2O <=> 3-Deoxy-D-manno-octulosonate + Orthophosphate (R03350, EC 3.1.3.45). Catalysed by 3-deoxy-D-manno-octulosonate 8-phosphate phosphatase (KDO 8-P phosphatase): KFF03_10275.
4. 3-Deoxy-D-manno-octulosonate => CMP-3-deoxy-D-manno-octulosonate. CTP + 3-Deoxy-D-manno-octulosonate <=> Diphosphate + CMP-3-deoxy-D-manno-octulosonate (R03351, EC 2.7.7.38). Catalysed by 3-deoxy-manno-octulosonate cytidylyltransferase (CMP-KDO synthetase): kdsB (KFF03_10265).

dTDP-L-Rha biosynthesis, Glc-1P => dTDP-L-Rha (module M00793, complete in this genome):
1. D-Glucose 1-phosphate => dTDP-glucose. dTTP + D-Glucose 1-phosphate <=> Diphosphate + dTDP-glucose (R02328, EC 2.7.7.24). Catalysed by glucose-1-phosphate thymidylyltransferase: rfbA (KFF03_14900).
2. dTDP-glucose => dTDP-4-oxo-6-deoxy-D-glucose. dTDP-glucose <=> dTDP-4-oxo-6-deoxy-D-glucose + H2O (R06513, EC 4.2.1.46). Catalysed by dTDP-glucose 4,6-dehydratase: rfbB (KFF03_14885).
3. dTDP-4-oxo-6-deoxy-D-glucose <=> dTDP-4-dehydro-beta-L-rhamnose (R06514, EC 5.1.3.13). Catalysed by dTDP-4-dehydrorhamnose 3,5-epimerase: rfbC (KFF03_14895).
4. dTDP-4-dehydro-beta-L-rhamnose => dTDP-L-rhamnose. dTDP-L-rhamnose + NADP+ <=> dTDP-4-dehydro-beta-L-rhamnose + NADPH + H+ (R02777, EC 1.1.1.133). Catalysed by dTDP-4-dehydrorhamnose reductase: KFF03_03475, rfbD (KFF03_14890).

UDP-QuiNAc biosynthesis, UDP-GlcNAc => UDP-QuiNAc (module M01009, complete in this genome):
1. UDP-N-acetyl-alpha-D-glucosamine => UDP-2-acetamido-4-dehydro-2,6-dideoxyglucose. UDP-N-acetyl-alpha-D-glucosamine <=> UDP-2-acetamido-4-dehydro-2,6-dideoxyglucose + H2O (R10266, EC 4.2.1.135). Catalysed by UDP-N-acetylglucosamine 4,6-dehydratase: KFF03_06295.
2. UDP-2-acetamido-4-dehydro-2,6-dideoxyglucose => UDP-2-acetamido-2,6-dideoxy-alpha-D-glucose. UDP-2-acetamido-4-dehydro-2,6-dideoxyglucose + NADPH + H+ <=> UDP-2-acetamido-2,6-dideoxy-alpha-D-glucose + NADP+ (R12556, EC 1.1.1.426). Catalysed by UDP-N-acetyl-alpha-D-quinovosamine dehydrogenase: KFF03_06285. Alternatively: UDP-2-acetamido-4-dehydro-2,6-dideoxyglucose + NADH + H+ <=> UDP-2-acetamido-2,6-dideoxy-alpha-D-glucose + NAD+ (R12760, EC 1.1.1.426). Catalysed by UDP-N-acetyl-alpha-D-quinovosamine dehydrogenase: KFF03_06285.

GDP-DDmanHep biosynthesis, sedoheptulose-7P => GDP-DDmanHep (module M01028, partly present):
1. Sedoheptulose 7-phosphate <=> D-glycero-alpha-D-manno-Heptose 7-phosphate (R09769, EC 5.3.1.28). Catalysed by D-sedoheptulose 7-phosphate isomerase: KFF03_04825.
2. D-glycero-alpha-D-manno-Heptose 7-phosphate => D-glycero-alpha-D-manno-Heptose 1,7-bisphosphate. Reaction R09770.
3. D-glycero-alpha-D-manno-Heptose 1,7-bisphosphate => D-glycero-alpha-D-manno-Heptose 1-phosphate. D-glycero-alpha-D-manno-Heptose 1,7-bisphosphate + H2O <=> D-glycero-alpha-D-manno-Heptose 1-phosphate + Orthophosphate (R09771, EC 3.1.3.83). Catalysed by D-glycero-D-manno-heptose 1,7-bisphosphate phosphatase: gmhB.
4. D-glycero-alpha-D-manno-Heptose 1-phosphate => GDP-D-glycero-alpha-D-manno-heptose. Reaction R09772.

Further reactions:
- UDP-glucose => UDP-glucuronate. UDP-glucose + H2O + 2 NAD+ <=> UDP-glucuronate + 2 NADH + 2 H+ (R00286, EC 1.1.1.22). Catalysed by UDPglucose 6-dehydrogenase: KFF03_03605, KFF03_09015.
- CDP-4-dehydro-6-deoxy-D-glucose => CDP-4-dehydro-3,6-dideoxy-D-glucose. CDP-4-dehydro-3,6-dideoxy-D-glucose + NAD+ + H2O <=> CDP-4-dehydro-6-deoxy-D-glucose + NADH + H+ (R03391, EC 1.17.1.1). Catalysed by CDP-4-dehydro-6-deoxyglucose reductase, E3: KFF03_17110.
- CDP-4-dehydro-6-deoxy-D-glucose => CDP-4-dehydro-3,6-dideoxy-D-glucose. CDP-4-dehydro-3,6-dideoxy-D-glucose + NADP+ + H2O <=> CDP-4-dehydro-6-deoxy-D-glucose + NADPH + H+ (R03392, EC 1.17.1.1). Catalysed by CDP-4-dehydro-6-deoxyglucose reductase, E3: KFF03_17110.
- D-Mannose 1-phosphate <=> GDP-mannose. GTP + D-Mannose 1-phosphate <=> Diphosphate + GDP-mannose (R00885, EC 2.7.7.13). Catalysed by mannose-1-phosphate guanylyltransferase / mannose-6-phosphate isomerase: KFF03_03590.
- D-Glucose 1-phosphate <=> UDP-glucose. UTP + D-Glucose 1-phosphate <=> Diphosphate + UDP-glucose (R00289, EC 2.7.7.9). Catalysed by UTP--glucose-1-phosphate uridylyltransferase: galU (KFF03_11130).
- N-Acetyl-alpha-D-glucosamine 1-phosphate => UDP-N-acetyl-alpha-D-glucosamine. UTP + N-Acetyl-alpha-D-glucosamine 1-phosphate <=> Diphosphate + UDP-N-acetyl-alpha-D-glucosamine (R00416, EC 2.7.7.23). Catalysed by bifunctional UDP-N-acetylglucosamine pyrophosphorylase / glucosamine-1-phosphate N-acetyltransferase: glmU (KFF03_00260).

Modules complete in this genome:
- CMP-KDO biosynthesis, ribulose-5P => CMP-KDO (M00063)
- ADP-LDmanHep biosynthesis, sedoheptulose-7P => ADP-LDmanHep (M00064)
- dTDP-L-Rha biosynthesis, Glc-1P => dTDP-L-Rha (M00793)
- UDP-QuiNAc biosynthesis, UDP-GlcNAc => UDP-QuiNAc (M01009)
